Transport in Mycoplasma hyorhinis SK76
Subsystem of EMBL GEMs Mycoplasma hyorhinis SK76, a genome-scale metabolic model of Mycoplasma hyorhinis SK76. It holds 44 reactions and 10 genes.
The model file names no subsystems; reactions are grouped by the subsystem or pathway that their identifiers have in BiGG, VMH, KEGG or MetaCyc, so a group may be only a fragment of its pathway.

reaction | equation | compartment | EC | gene rule | PMID
3AMPt6: 3  AMP transport inout via proton symport | 3'-AMP [extracellular space] + H+ [extracellular space] ⇌ H+ [cytosol] + 3'-AMP [cytosol] | several | - | - | -
3CMPt6: 3  CMP transport in via proton symport | 3'-cmp [extracellular space] + H+ [extracellular space] ⇌ H+ [cytosol] + 3'-cmp [cytosol] | several | - | - | -
3GMPt6: Guanosine 3  phsophate transport inout via proton symport | 3'-GMP [extracellular space] + H+ [extracellular space] ⇌ H+ [cytosol] + 3'-GMP [cytosol] | several | - | - | -
3UMPt6: 3  UMP transport in via proton symport | 3'-UMP [extracellular space] + H+ [extracellular space] ⇌ H+ [cytosol] + 3'-UMP [cytosol] | several | - | - | -
ASPabc: L-aspartate transport via ABC system | ATP [cytosol] + H2O [cytosol] + L-Aspartate [extracellular space] → ADP [cytosol] + L-Aspartate [cytosol] + H+ [cytosol] + Phosphate [cytosol] | several | 3.6.3.21 | - | -
CA2abc1: Calcium efflux  via ABC system | ATP [cytosol] + Calcium [cytosol] + H2O [cytosol] → ADP [cytosol] + H+ [cytosol] + Phosphate [cytosol] + Calcium [extracellular space] | several | 3.6.3, 3.6.3.8 | D2830_RS01350 | -
CAt4: Calcium transport inout via proton antiporter | Calcium [cytosol] + H+ [extracellular space] ⇌ H+ [cytosol] + Calcium [extracellular space] | several | - | - | -
CLt3r_2: Chloride transport via proton antiport (2:1) (periplasm) | H+ [cytosol] + 2 Chloride [extracellular space] ⇌ 2 Chloride [cytosol] + H+ [extracellular space] | several | - | - | -
COAt | CoA [extracellular space] ⇌ CoA [cytosol] | several | - | - | -
Cuabc: Copper transport via ABC system | ATP [cytosol] + H2O [cytosol] + Cu2+ [extracellular space] → ADP [cytosol] + Cu2+ [cytosol] + H+ [cytosol] + Phosphate [cytosol] | several | 3.6.3.4 | - | -
DDCAt2pp: Dodecanoate transport via proton symport | Dodecanoate (n-C12:0) [periplasm] + H+ [periplasm] → Dodecanoate (n-C12:0) [cytosol] + H+ [cytosol] | several | - | - | -
DEXTRINt2: Dextrin transport in via proton symport | H+ [extracellular space] + Dextrin [extracellular space] → H+ [cytosol] + Dextrin [cytosol] | several | - | - | -
FE3t: Ferric iron uptake, plasma membrane | Fe3+ [extracellular space] → Fe3+ [cytosol] | several | - | - | -
FOLt: Folate transport via proton simport | H+ [extracellular space] + Folate [extracellular space] ⇌ H+ [cytosol] + Folate [cytosol] | several | - | - | -
FRUpts: D-fructose transport via PEP:Pyr PTS | Phosphoenolpyruvate [cytosol] + D-Fructose [extracellular space] → D-Fructose 1-phosphate [cytosol] + Pyruvate [cytosol] | several | - | WP_015084095.1 or (WP_015084095.1 and WP_015084216.1 and WP_015084296.1) | -
GALTpts: Galactitol transport via PEP:Pyr PTS | Phosphoenolpyruvate [cytosol] + Galactitol [extracellular space] → Galactitol 1-phosphate [cytosol] + Pyruvate [cytosol] | several | - | - | -
GLNabc: L-glutamine transport via ABC system | ATP [cytosol] + H2O [cytosol] + L-Glutamine [extracellular space] → ADP [cytosol] + L-Glutamine [cytosol] + H+ [cytosol] + Phosphate [cytosol] | several | 3.6.3.21 | - | -
HDCAt2pp: Hexadecanoate transport via proton symport | H+ [periplasm] + Hexadecanoate (n-C16:0) [periplasm] → H+ [cytosol] + Hexadecanoate (n-C16:0) [cytosol] | several | - | - | -
ILEt2r: L isoleucine reversible transport via proton symport | H+ [extracellular space] + L-Isoleucine [extracellular space] ⇌ H+ [cytosol] + L-Isoleucine [cytosol] | several | - | - | -
LEUt2r: L leucine reversible transport via proton symport | H+ [extracellular space] + L-Leucine [extracellular space] ⇌ H+ [cytosol] + L-Leucine [cytosol] | several | - | - | -
MALt10: Malate HNa lactate antiporter | L-Lactate [cytosol] + Sodium [cytosol] + 2 H+ [extracellular space] + L-Malate [extracellular space] → 2 H+ [cytosol] + L-Malate [cytosol] + L-Lactate [extracellular space] + Sodium [extracellular space] | several | - | - | -
MALt2r: L malate reversible transport via proton symport | H+ [extracellular space] + L-Malate [extracellular space] ⇌ H+ [cytosol] + L-Malate [cytosol] | several | - | - | -
MALTHPabc | ATP [cytosol] + H2O [cytosol] + Maltoheptaose [extracellular space] → ADP [cytosol] + H+ [cytosol] + Maltoheptaose [cytosol] + Phosphate [cytosol] | several | - | - | -
METSRabc: L methionine R oxide transport via ABC system | ATP [cytosol] + H2O [cytosol] + L methionine R oxide [extracellular space] → ADP [cytosol] + H+ [cytosol] + Phosphate [cytosol] + L methionine R oxide [cytosol] | several | - | - | -
MGt5: Magnesium transport in/out via permease (no H+) | Magnesium [extracellular space] → Magnesium [cytosol] | several | - | mgtE | -
MNabc: Manganese transport via ABC system | ATP [cytosol] + H2O [cytosol] + Mn2+ [extracellular space] → ADP [cytosol] + H+ [cytosol] + Mn2+ [cytosol] + Phosphate [cytosol] | several | 3.6.3.35 | - | -
MNLpts: Mannitol transport via PEP:Pyr PTS | Phosphoenolpyruvate [cytosol] + D-Mannitol [extracellular space] → D-Mannitol 1-phosphate [cytosol] + Pyruvate [cytosol] | several | - | WP_015084063.1 and WP_015084216.1 and WP_015084296.1 | -
OCDCAt2pp: Octadecanoate transport via proton symport | H+ [periplasm] + Octadecanoate (n-C18:0) [periplasm] → H+ [cytosol] + Octadecanoate (n-C18:0) [cytosol] | several | - | - | -
OCDCEAt2pp: Octadecenoate transport via proton symport | H+ [periplasm] + Octadecenoate (n-C18:1) [periplasm] → H+ [cytosol] + Octadecenoate (n-C18:1) [cytosol] | several | - | - | -
PHEt2r: L phenylalanine reversible transport via proton symport | H+ [extracellular space] + L-Phenylalanine [extracellular space] ⇌ H+ [cytosol] + L-Phenylalanine [cytosol] | several | - | - | -
PIt7: Phosphate transport in/out via three Na+ symporter | 3 Sodium [extracellular space] + Phosphate [extracellular space] → 3 Sodium [cytosol] + Phosphate [cytosol] | several | - | D2830_RS01315 | -
RIBFLVt2: Riboflavin transport in via proton symport | H+ [extracellular space] + Riboflavin [extracellular space] → H+ [cytosol] + Riboflavin [cytosol] | several | - | - | -
St: Sulfur diffusion | Sulfur [extracellular space] ⇌ Sulfur [cytosol] | several | - | none (spontaneous) | -
SULabc: Sulfate transport via ABC system | ATP [cytosol] + H2O [cytosol] + Sulfate [extracellular space] → ADP [cytosol] + H+ [cytosol] + Phosphate [cytosol] + Sulfate [cytosol] | several | 3.6.3.25 | - | -
THMt6: Thymine transport inout via proton symport | H+ [extracellular space] + Thymine [extracellular space] ⇌ H+ [cytosol] + Thymine [cytosol] | several | - | - | -
THRt2r: L threonine reversible transport via proton symport | H+ [extracellular space] + L-Threonine [extracellular space] ⇌ H+ [cytosol] + L-Threonine [cytosol] | several | - | - | -
TREpts: Trehalose transport via PEP:Pyr PTS | Phosphoenolpyruvate [cytosol] + Trehalose [extracellular space] → Pyruvate [cytosol] + Alpha,alpha'-Trehalose 6-phosphate [cytosol] | several | 2.7.1.69 | - | -
TRPt2r: L tryptophan reversible transport via proton symport | H+ [extracellular space] + L-Tryptophan [extracellular space] ⇌ H+ [cytosol] + L-Tryptophan [cytosol] | several | - | - | -
TTDCAt2pp: Tetradecanoate transport via proton symport | H+ [periplasm] + Tetradecanoate (n-C14:0) [periplasm] → H+ [cytosol] + Tetradecanoate (n-C14:0) [cytosol] | several | - | - | -
TYRt2r: L tyrosine reversible transport via proton symport | H+ [extracellular space] + L-Tyrosine [extracellular space] ⇌ H+ [cytosol] + L-Tyrosine [cytosol] | several | - | - | -
VALt2r: L valine reversible transport via proton symport | H+ [extracellular space] + L-Valine [extracellular space] ⇌ H+ [cytosol] + L-Valine [cytosol] | several | - | - | -
ZNabc: Zinc transport via ABC system | ATP [cytosol] + H2O [cytosol] + Zinc [extracellular space] → ADP [cytosol] + H+ [cytosol] + Phosphate [cytosol] + Zinc [cytosol] | several | 3.6.3.5 | - | -
COabc: Cobalt transport via ABC system | ATP [cytosol] + H2O [cytosol] + Co2+ [extracellular space] → ADP [cytosol] + Co2+ [cytosol] + H+ [cytosol] + Phosphate [cytosol] | several | - | D2830_RS00565 and D2830_RS00575 and D2830_RS00570 | -
COBALTt5: Cobalt (Co+2) transport via diffusion (extracellular to cytoplasm) | Co2+ [cytosol] ⇌ Co2+ [extracellular space] | several | - | - | -